A KEGG organism pathway
Organism: Methanocella conradii (Prokaryotes > Archaea > Methanobacteriota > Methanocella)
Projected from a reference pathway through KEGG orthologs, so not all of it need apply to this organism.

Reactions
  2-Oxoadipate => Glutaryl-CoA. 2-Oxoadipate + CoA + NAD+ <=> Glutaryl-CoA + CO2 + NADH + H+ (R01933, EC 1.2.1.-). Catalysed by dihydrolipoyl dehydrogenase: pdhD (Mtc_1893).
  Acetoacetyl-CoA => Acetyl-CoA. 2 Acetyl-CoA <=> CoA + Acetoacetyl-CoA (R00238, EC 2.3.1.9). Catalysed by acetyl-CoA C-acetyltransferase: Mtc_2447, Mtc_1458.

The pathway described above: Tryptophan metabolism - Methanocella conradii
KEGG pathway mez00380
Class: Metabolism > Amino acid metabolism
